MapMan bin: Chromatin organisation > post-translational histone modification > histone arginine methylation > histone methylase (PRMT4)
Species: Trochodendron aralioides
Database: MapMan bin assignment (PLAZA 5.0)
Identifier: 12.3.4.2
Parent bin: Chromatin organisation > post-translational histone modification > histone arginine methylation

Genes assigned to this bin (2):
- TAR362G0702
- TAR365G0782
